L-lysine biosynthesis via DAP pathway in Aspergillus puulaauensis

Class: Amino-acid biosynthesis. Proteins placed by automatic annotation (unreviewed entries).

Sub-pathway: LL-2,6-diaminopimelate from (S)-tetrahydrodipicolinate (succinylase route)
Step 3 of 3: succinyl-diaminopimelate desuccinylase (EC 3.5.1.18). Genes: APUU_61067A (A0A7R7XWD7)
  N-succinyl-(2S,6S)-2,6-diaminopimelate + H2O = (2S,6S)-2,6-diaminopimelate + succinate [RHEA:22608]
